Clusters of the STRING functional association network
Organism: Pneumocystis murina B123
Each line gives the genes, then the name.

PNEG_03476, PNEG_02806, PNEG_02231, PNEG_02057, PNEG_00223, PNEG_02641 -> Peptidase M48, and CAAX-protein geranylgeranyltransferase complex
PNEG_04305, PNEG_03240, PNEG_03611, PNEG_03517, COQ5, PNEG_01348, PNEG_01064, COQ3, PNEG_01391, PNEG_01347, COQ6, PNEG_00160, PNEG_02483, PNEG_02035, COQ4, COQ7, PNEG_02363, PNEG_00562 -> Heme biosynthesis, and Ubiquinone biosynthesis
PNEG_04305, PNEG_03611, COQ5, PNEG_01348, PNEG_01064, COQ3, PNEG_01391, COQ6, COQ4, COQ7 -> Ubiquinone biosynthesis, and ABC1 atypical kinase-like domain
PNEG_03611, COQ5, COQ3, COQ6, COQ7 -> Ubiquinol biosynthesis
PNEG_03240, PNEG_03517, PNEG_00160, PNEG_02483, PNEG_02035, PNEG_02363, PNEG_00562 -> Protoporphyrinogen IX metabolic process
PNEG_04294, PNEG_04261, PNEG_04257, PNEG_02903, PNEG_02549, PNEG_02313, PNEG_01880, PNEG_03282, PNEG_02619, PNEG_01144, PNEG_02547, PNEG_00999, PNEG_02365, PNEG_00618, PNEG_00656, PNEG_00677, PNEG_01857, PNEG_01893, PNEG_02048, PNEG_01755, PNEG_00526, PNEG_01700, PNEG_01762, PNEG_00185, BNA5, PNEG_00866, PSD1, PNEG_00645, PNEG_00700, BNA1, PNEG_00256, PNEG_02798, PNEG_02551, PNEG_01694, PNEG_01454, PNEG_00569, PNEG_00726, BNA4, PNEG_02696, PNEG_02391, PNEG_02059, PNEG_00498, PNEG_00055 -> Mixed, incl. Glycerophospholipid metabolism, and Ceramide metabolic process
PNEG_04257, PNEG_02903, PNEG_02549, PNEG_01880, PNEG_03282, PNEG_02619, PNEG_01144, PNEG_02547, PNEG_00999, PNEG_02365, PNEG_00618, PNEG_00677, PNEG_01857, PNEG_01893, PNEG_02048, PNEG_01755, PNEG_00526, PNEG_01700, PNEG_01762, PNEG_00185, PNEG_00866, PSD1, PNEG_00645, PNEG_00700, PNEG_00256, PNEG_02798, PNEG_02551, PNEG_00726, PNEG_02696, PNEG_02391, PNEG_02059, PNEG_00498 -> Glycerophospholipid metabolism, and Ceramide metabolic process
PNEG_04257, PNEG_02903, PNEG_03282, PNEG_02619, PNEG_01144, PNEG_00677, PNEG_01857, PNEG_01893, PNEG_01755, PNEG_00526, PNEG_01700, PNEG_01762, PNEG_00185, PNEG_00866, PSD1, PNEG_00645, PNEG_00700, PNEG_00256, PNEG_02798, PNEG_02551, PNEG_02696, PNEG_02391, PNEG_02059 -> Glycerophospholipid metabolism, and Neutral lipid catabolic process
PNEG_04257, PNEG_02903, PNEG_03282, PNEG_02619, PNEG_01144, PNEG_00677, PNEG_01857, PNEG_01893, PNEG_01755, PNEG_01700, PNEG_00185, PNEG_00866, PSD1, PNEG_00645, PNEG_00700, PNEG_00256, PNEG_02798, PNEG_02551 -> Glycerophospholipid biosynthesis, and Tryptophan catabolism
PNEG_03201, PNEG_01570, PNEG_01228, PNEG_00467, PNEG_01067, PNEG_00040, PNEG_00171, PNEG_02421, PNEG_00079, PNEG_02598, PNEG_00750 -> Actin nucleation, and Arp2/3 complex binding
PNEG_04257, PNEG_02903, PNEG_03282, PNEG_00677, PNEG_01893, PNEG_01755, PNEG_01700, PNEG_00185, PNEG_00866, PNEG_02798 -> O-acyltransferase activity, and Phosphatidic acid metabolic process
PNEG_04257, PNEG_02903, PNEG_01755, PNEG_01700, PNEG_02798 -> Acylglycerol O-acyltransferase activity
PNEG_02619, PSD1, PNEG_00645, PNEG_00700, PNEG_00256 -> Phospholipid metabolism
PNEG_02549, PNEG_00999, PNEG_02365, PNEG_00618, PNEG_02048, PNEG_00726 -> Ceramide biosynthetic process, and Fatty acid hydroxylase
PNEG_01570, PNEG_01067, PNEG_00040, PNEG_00171, PNEG_02598, PNEG_00750 -> Actin nucleation
PNEG_04261, PNEG_02313, PNEG_00656, BNA5, BNA1, PNEG_01694, PNEG_01454, PNEG_00569, BNA4, PNEG_00055 -> Amine catabolic process, and Major facilitator superfamily
PNEG_00656, BNA5, BNA1, BNA4, PNEG_00055 -> Amine catabolic process
PNEG_04261, PNEG_02313, PNEG_01694, PNEG_01454, PNEG_00569 -> Major facilitator superfamily, and Mannosidase activity
PNEG_04012, PNEG_04340, PNEG_04250, nad5, cox2, nad4L, nad3, cox1, nad4, nad6, atp6, nad2, cox3, cob, nad1, PNEG_03576, PNEG_02456, PNEG_02071, PNEG_01933, PNEG_03140, PNEG_03234, PNEG_01668, PNEG_01814, PNEG_02890, PNEG_02907, PNEG_02786, PNEG_00882, PNEG_02552, PNEG_02580, PNEG_00385, PNEG_01672, PNEG_01945, PNEG_01181, PNEG_01287, PNEG_00890, PNEG_00651, PNEG_00699, PNEG_00461, PNEG_00529, PNEG_00151, PNEG_00268, PNEG_03462, PNEG_03232, PNEG_02847, PNEG_02725, PNEG_02492, PNEG_02106, PNEG_00545, PNEG_03174, PNEG_00249, PNEG_03284, PNEG_02173, PNEG_01939, PNEG_01698, PNEG_01737, PNEG_01433, PNEG_01453, PNEG_01491, PNEG_00494, PNEG_00557 -> Respirasome, and ubiquinone-6 metabolic process
PNEG_04012, PNEG_04340, PNEG_04250, nad5, cox2, nad4L, nad3, cox1, nad4, nad6, atp6, nad2, cox3, cob, nad1, PNEG_03576, PNEG_02456, PNEG_02071, PNEG_01933, PNEG_03140, PNEG_03234, PNEG_01668, PNEG_01814, PNEG_02907, PNEG_02786, PNEG_00882, PNEG_02552, PNEG_02580, PNEG_00385, PNEG_01672, PNEG_01945, PNEG_01287, PNEG_00890, PNEG_00699, PNEG_00461, PNEG_00151, PNEG_00268, PNEG_03462, PNEG_03232, PNEG_02847, PNEG_02725, PNEG_02492, PNEG_00545, PNEG_03174, PNEG_00249, PNEG_03284, PNEG_02173, PNEG_01939, PNEG_01698, PNEG_01433, PNEG_01453, PNEG_01491, PNEG_00494, PNEG_00557 -> Respiratory electron transport
PNEG_04340, nad4L, nad3, nad6, PNEG_03576, PNEG_02071, PNEG_03234, PNEG_01668, PNEG_02907, PNEG_02786, PNEG_02552, PNEG_02580, PNEG_00385, PNEG_01672, PNEG_01287, PNEG_00699, PNEG_00461, PNEG_00151, PNEG_00268, PNEG_03462, PNEG_03232, PNEG_02725, PNEG_02492, PNEG_00249, PNEG_03284, PNEG_02173, PNEG_01939, PNEG_01698, PNEG_01433, PNEG_01453 -> Complex I biogenesis, and Myogenesis
PNEG_04340, nad4L, nad3, nad6, PNEG_03576, PNEG_02071, PNEG_01668, PNEG_02786, PNEG_02552, PNEG_02580, PNEG_00385, PNEG_01672, PNEG_01287, PNEG_00699, PNEG_00461, PNEG_00151, PNEG_00268, PNEG_03232, PNEG_02725, PNEG_00249, PNEG_03284, PNEG_01939, PNEG_01698, PNEG_01433, PNEG_01453 -> Complex I biogenesis
PNEG_04340, nad3, PNEG_03576, PNEG_02071, PNEG_02552, PNEG_02580, PNEG_00385, PNEG_01287, PNEG_00699, PNEG_00461, PNEG_00151, PNEG_00268, PNEG_03232, PNEG_02725, PNEG_00249, PNEG_03284, PNEG_01939, PNEG_01698, PNEG_01433, PNEG_01453 -> Complex I biogenesis
PNEG_03576, PNEG_02580, PNEG_01287, PNEG_00461, PNEG_00268, PNEG_03232, PNEG_02725, PNEG_00249, PNEG_03284, PNEG_01939, PNEG_01698, PNEG_01453 -> Complex I biogenesis
PNEG_03576, PNEG_00268, PNEG_02725, PNEG_00249, PNEG_03284, PNEG_01939, PNEG_01698 -> Mitochondrial electron transport, NADH to ubiquinone, and Iron-sulfur
PNEG_02580, PNEG_01287, PNEG_00461, PNEG_03232, PNEG_01453 -> Mitochondrial respiratory chain complex I assembly
PNEG_04012, PNEG_04250, nad5, cox2, cox1, nad4, atp6, nad2, cox3, cob, nad1, PNEG_02456, PNEG_01933, PNEG_03140, PNEG_01814, PNEG_00882, PNEG_01945, PNEG_00890, PNEG_02847, PNEG_00545, PNEG_03174, PNEG_01491, PNEG_00494, PNEG_00557 -> Cytochrome complex, and Proton-conducting membrane transporter
PNEG_04012, PNEG_04250, cox1, PNEG_02456, PNEG_01933, PNEG_03140, PNEG_01814, PNEG_00882, PNEG_01945, PNEG_00890, PNEG_02847, PNEG_00545, PNEG_03174, PNEG_01491, PNEG_00494, PNEG_00557 -> Cytochrome complex, and Mitochondrial processing peptidase complex
PNEG_04250, cox1, PNEG_02456, PNEG_01933, PNEG_03140, PNEG_01814, PNEG_01945, PNEG_00890, PNEG_00545, PNEG_01491, PNEG_00494 -> Cytochrome complex
PNEG_02456, PNEG_03140, PNEG_01814, PNEG_00890, PNEG_01491 -> Mitochondrial respiratory chain complex IV
nad5, cox2, nad4, atp6, nad2, cox3, cob, nad1 -> Proton-conducting membrane transporter, and Cytochrome-c oxidase activity
PNEG_02890, PNEG_01181, PNEG_00651, PNEG_00529, PNEG_01737 -> Glutaminase activity, and NADH dehydrogenase complex
PNEG_04295, atp8, atp9, PNEG_02908, PNEG_01980, PNEG_03157, PNEG_01721, PNEG_03273, PNEG_03299, PNEG_03017, PNEG_00863, PNEG_02099, PNEG_02205, PNEG_01983, PNEG_01792, PNEG_00551, PNEG_01680, PNEG_01499, PNEG_00988, PNEG_01374, PNEG_00574, PNEG_00376, VMA21, PNEG_00081, PNEG_03047, PNEG_01738, PNEG_01184, PNEG_00846, PNEG_00583, PNEG_00405, PNEG_00005, PNEG_00093, PNEG_03142, PNEG_02102, PNEG_01279, PNEG_00966, PNEG_00308 -> Proton-transporting two-sector ATPase complex, and Vacuolar proton-transporting V-type ATPase complex assembly
PNEG_01980, PNEG_03157, PNEG_02099, PNEG_02205, PNEG_01983, PNEG_01792, PNEG_01680, PNEG_01499, PNEG_01374, PNEG_00574, PNEG_03047, PNEG_01738, PNEG_00005, PNEG_03142, PNEG_02102, PNEG_00308 -> Insulin receptor recycling
PNEG_02099, PNEG_02205, PNEG_01983, PNEG_01499, PNEG_01374, PNEG_00574, PNEG_03047, PNEG_01738, PNEG_03142, PNEG_02102, PNEG_00308 -> Insulin receptor recycling
PNEG_01499, PNEG_01374, PNEG_03047, PNEG_01738, PNEG_03142, PNEG_00308 -> Proton-transporting V-type ATPase, V0 domain, and ATP synthase alpha/beta family, nucleotide-binding domain
PNEG_02099, PNEG_02205, PNEG_01983, PNEG_00574, PNEG_02102 -> Proton-transporting V-type ATPase, V1 domain
PNEG_04295, atp8, atp9, PNEG_02908, PNEG_03299, PNEG_00863, PNEG_00551, PNEG_00988, PNEG_00376, PNEG_00081, PNEG_01184, PNEG_00583, PNEG_01279, PNEG_00966 -> Proton-transporting ATP synthase complex
PNEG_04295, PNEG_00551, PNEG_00376, PNEG_00081, PNEG_01184, PNEG_00966 -> Proton-transporting ATP synthase complex, catalytic core F(1)
PNEG_03141, PNEG_02288, PNEG_02109, PNEG_02164, PNEG_01942, PNEG_03312, PNEG_03125, PNEG_01457, PNEG_01495, PNEG_02634, PNEG_02113, PNEG_02311, PNEG_02148, PNEG_00352, PNEG_01731, PNEG_01592, PNEG_01565, PNEG_01253, PNEG_01310, PNEG_01226, PNEG_01231, PNEG_00935, PNEG_00948, PNEG_00371, PNEG_00048, PNEG_00061, PNEG_00123, PNEG_00232, PNEG_03478, PNEG_03487, PNEG_03520, PNEG_03563, PNEG_03578, PNEG_03417, PNEG_03449, PNEG_03242, PNEG_03091, PNEG_02692, PNEG_02449, PNEG_01887, PNEG_01679, PNEG_01155, PNEG_00865, PNEG_00938, PNEG_00694, PNEG_00286, PNEG_00374, PNEG_03491, PNEG_00024, PNEG_02616, PNEG_02811, PNEG_02359, PNEG_02406, PNEG_01793, PNEG_01173, PNEG_00835, PNEG_00777, PNEG_00544, PNEG_00182 -> Mixed, incl. Mitochondrial protein import, and Mitochondrial membrane organization
